3-deoxy-D-manno-octulosonate biosynthesis in Duganella alba

Class: Carbohydrate biosynthesis. Proteins placed by automatic annotation (unreviewed entries).

Sub-pathway: 3-deoxy-D-manno-octulosonate from D-ribulose 5-phosphate
Step 2 of 3: 3-deoxy-8-phosphooctulonate synthase (EC 2.5.1.55). Genes: kdsA (GJ697_10460, A0A6L5QEW0)
  D-arabinose 5-phosphate + phosphoenolpyruvate + H2O = 3-deoxy-alpha-D-manno-2-octulosonate-8-phosphate + phosphate [RHEA:14053]
